Receptor: ASGR1
Organism: Equus caballus

Ligands in cell-cell communication lists:
1. F8: listed by ConnectomeDB2025; inferred from the human pair; PMID 15946216
2. TG: listed by ConnectomeDB2025; inferred from the human pair; PMID 12477859